L-serine biosynthesis in Streptomyces broussonetiae

Class: Amino-acid biosynthesis. Proteins placed by automatic annotation (unreviewed entries).

Sub-pathway: L-serine from 3-phospho-D-glycerate
Step 1 of 3: phosphoglycerate dehydrogenase (EC 1.1.1.95); 2-oxoglutarate reductase (EC 1.1.1.399). Genes: GQF42_27955 (A0A6I6NF06), GQF42_30280 (A0A6I6NFI5)
  (2R)-3-phosphoglycerate + NAD(+) = 3-phosphooxypyruvate + NADH + H(+) [RHEA:12641]
  (R)-2-hydroxyglutarate + NAD(+) = 2-oxoglutarate + NADH + H(+) [RHEA:49612]
Step 2 of 3: phosphoserine transaminase (EC 2.6.1.52). Genes: serC (GQF42_20680, A0A6I6N467)
  O-phospho-L-serine + 2-oxoglutarate = 3-phosphooxypyruvate + L-glutamate [RHEA:14329]
  4-(phosphooxy)-L-threonine + 2-oxoglutarate = (R)-3-hydroxy-2-oxo-4-phosphooxybutanoate + L-glutamate [RHEA:16573]
Step 3 of 3: phosphoserine phosphatase (EC 3.1.3.3). Genes: serB (GQF42_11825, A0A6I6N0A2)
  O-phospho-D-serine + H2O = D-serine + phosphate [RHEA:24873]
  O-phospho-L-serine + H2O = L-serine + phosphate [RHEA:21208]
